Protein biosynthesis > organelle machinery > plastidial ribosome > large ribosomal subunit proteome > component psRPL1
Helianthus annuus, MapMan bin assignment (PLAZA 5.0)

Identifier: 17.7.2.1.1
Parent bin: Protein biosynthesis > organelle machinery > plastidial ribosome > large ribosomal subunit proteome

Genes assigned to this bin (1):
- HanXRQChr14g0439821
